Organism: Actinacidiphila alni. Proteins placed by automatic annotation (unreviewed entries).

Sub-pathway: sn-glycerol 3-phosphate from glycerol
Step 1 of 1: glycerol kinase (EC 2.7.1.30). Genes: glpK (SAMN05216251_11145, A0A1I2HK91), glpK (SAMN05216251_111142, A0A1I2HN17), glpK (SAMN05216251_11916, A0A1I2JTQ4)
  glycerol + ATP = sn-glycerol 3-phosphate + ADP + H(+) [RHEA:21644]

Pathway: glycerol degradation via glycerol kinase pathway (polyol metabolism) in Actinacidiphila alni.
